Lipopolysaccharide biosynthesis in Aurantimonas endophytica

Class: Bacterial outer membrane biogenesis. Proteins placed by automatic annotation (unreviewed entries).

Member: 3-deoxy-8-phosphooctulonate synthase (EC 2.5.1.55). Genes: kdsA (GGR03_000543, A0A7W6HAB3)
  D-arabinose 5-phosphate + phosphoenolpyruvate + H2O = 3-deoxy-alpha-D-manno-2-octulosonate-8-phosphate + phosphate [RHEA:14053]
